Organism: Lotus japonicus
Source: MapMan bin assignment (PLAZA 5.0)

Genes assigned to this bin (2):
- Lj1g0001658
- Lj1g0023378

MapMan bin: Solute transport > carrier-mediated transport > MFS superfamily > N-acetylglucosamine transporter (NGT)
Identifier: 24.2.2.11
Parent bin: Solute transport > carrier-mediated transport > MFS superfamily
